# Protein modification > phosphorylation > CMGC protein kinase superfamily > protein kinase (CLK/LAMMER)

Organism: Avicennia marina
Source: MapMan bin assignment (PLAZA 5.0)

Genes assigned to this bin (4):
MSTRG.17913, MSTRG.4346, MSTRG.11720, MSTRG.9695

Identifier: 18.4.3.2
Parent bin: Protein modification > phosphorylation > CMGC protein kinase superfamily
